Organism: Changpingibacter yushuensis JY-X040, genome GCF_014041995.1 (Actinomycetota); 3 of 3 orthologous groups of one pathway present.

- LipA, Lipoate synthase (COG0320; EC 2.8.1.8): H2O17_RS02495 (WP_182050186.1, 341 aa)
- LipB, Lipoate-protein ligase B (COG0321; EC 2.3.1.181): H2O17_RS02500 (WP_220456808.1, 225 aa)
- LplA, Lipoate-protein ligase A (COG0095; EC 6.3.1.20): H2O17_RS00425 (WP_182049856.1, 349 aa)

Pathway or system: Lipoate biosynthesis.
